GDP-L-fucose biosynthesis via de novo pathway in Clavibacter michiganensis subsp. michiganensis

Class: Nucleotide-sugar biosynthesis. Proteins placed by automatic annotation (unreviewed entries).

Sub-pathway: GDP-L-fucose from GDP-alpha-D-mannose
Step 2 of 2: GDP-L-fucose synthase (EC 1.1.1.271). Genes: fcl (CMMCAS07_16580, A0A1Y3FAB4)
  GDP-beta-L-fucose + NADP(+) = GDP-4-dehydro-alpha-D-rhamnose + NADPH + H(+) [RHEA:18885]
